MapMan bin: Cellular respiration > oxidative phosphorylation > cytochrome c oxidase complex > plant-specific components
Species: Marchantia polymorpha
Database: MapMan bin assignment (MapMan store resource 538)
Identifier: 2.4.5.2
Parent bin: Cellular respiration > oxidative phosphorylation > cytochrome c oxidase complex
Child terms with annotated genes: Cellular respiration > oxidative phosphorylation > cytochrome c oxidase complex > plant-specific components > component Cox-X1 (1); Cellular respiration > oxidative phosphorylation > cytochrome c oxidase complex > plant-specific components > component Cox-X2 (2); Cellular respiration > oxidative phosphorylation > cytochrome c oxidase complex > plant-specific components > component Cox-X4 (1)

Cellular respiration > oxidative phosphorylation > cytochrome c oxidase complex > plant-specific components > component Cox-X1 (1):
- mapoly0182s0019

Cellular respiration > oxidative phosphorylation > cytochrome c oxidase complex > plant-specific components > component Cox-X2 (2):
mapoly0080s0010, mapoly0160s0022

Cellular respiration > oxidative phosphorylation > cytochrome c oxidase complex > plant-specific components > component Cox-X4 (1):
mapoly0085s0067
